One subsystem of 1852367.3 (emmamglass/ProbioticsAndWomensHealth), a genome-scale metabolic model of Ihubacter massiliensis: 5 reactions and 31 genes.
The model file names no subsystems; reactions are grouped by the subsystem or pathway that their identifiers have in BiGG, VMH, KEGG or MetaCyc, so a group may be only a fragment of its pathway.
The model names genes by KEGG entries, such as abut:Ami103574_15495. These are probably homologs, not this organism's own genes.

1. Acetyl-Coa C-Acyltransferase, Putative / 3-Ketoacyl-Coa Thiolase, Putative, EC 2.3.1.9
   2 Acetyl-CoA ⇌ CoA + Acetoacetyl-CoA  (cytosol)
   Genes: abut:Ami103574_15495 or bts:Btus_3242

2. primary_alcohol:NAD+ oxidoreductase, EC 1.1.1.1, 1.1.1.71
   1-Alcohol + NAD ⇌ RCHO + NADH + H+  (cytosol)
   Genes: sbu:SpiBuddy_2716 or bfr:BF1290 or bsj:UP17_09130 or vah:G7081_06890 or pace:A6070_10805 or bip:Bint_0115 or amo:Anamo_1314 or reu:Reut_C6321 or emt:CPZ25_007395 or pbut:DTO10_26270 or dsa:Desal_0467 or bcz:BCE33L3221

3. Aldehyde:NAD+ oxidoreductase, EC 1.2.1.3, 1.2.1.5
   H2O + NAD + RCHO ⇌ Fatty acid + NADH + 2 H+  (cytosol)
   Genes: psub:Pelsub_P2606 or dov:DSCO28_43750

4. Butanoyl-CoA:oxygen 2-oxidoreductase, EC 1.3.3.6, 1.3.8.1, 1.3.99.-
   FAD + Butyryl-CoA ⇌ FADH2 + Crotonyl-CoA  (cytosol)
   Genes: cld:CLSPO_c33020 or tfr:BR63_08000 or crs:FQB35_12695 or amij:EQM06_07260 or fnu:FN1424 or hals:D7D81_07335 or ctc:CTC_01387

5. Probable Enoyl-Coa Hydratase/Isomerase, EC 4.2.1.-, 4.2.1.17, 4.2.1.55
   Crotonyl-CoA + H2O ⇌ (S)-3-Hydroxybutyryl-CoA  (cytosol)
   Genes: pir:VN12_13235 or dex:HWD60_13890 or slp:Slip_1234 or amic:Ami3637_14120 or gmc:GY4MC1_1489 or carg:RSJ17_19865 or dku:Desku_0502 or ova:OBV_28850

Genes: abut:Ami103574_15495, bts:Btus_3242, pir:VN12_13235, dex:HWD60_13890, slp:Slip_1234, amic:Ami3637_14120, gmc:GY4MC1_1489, carg:RSJ17_19865, dku:Desku_0502, ova:OBV_28850, sbu:SpiBuddy_2716, bfr:BF1290, bsj:UP17_09130, vah:G7081_06890, pace:A6070_10805, bip:Bint_0115, amo:Anamo_1314, reu:Reut_C6321, emt:CPZ25_007395, pbut:DTO10_26270, dsa:Desal_0467, bcz:BCE33L3221, psub:Pelsub_P2606, dov:DSCO28_43750, cld:CLSPO_c33020, tfr:BR63_08000, crs:FQB35_12695, amij:EQM06_07260, fnu:FN1424, hals:D7D81_07335, ctc:CTC_01387

Subsystem: Fatty Acid Degradation